Organism: Mycobacterium leprae TN. Proteins placed by automatic annotation (unreviewed entries).

Sub-pathway: L-histidine from 5-phospho-alpha-D-ribose 1-diphosphate
Step 8 of 9: histidinol-phosphatase (EC 3.1.3.15). Genes: ML0662 (Q7AQG7)
  L-histidinol phosphate + H2O = L-histidinol + phosphate [RHEA:14465]

Pathway: L-histidine biosynthesis (amino-acid biosynthesis) in Mycobacterium leprae TN.
